Polypeptide chain elongation in Nonomuraea dietziae

Class: Protein biosynthesis. Proteins placed by automatic annotation (unreviewed entries).

Other members. Genes: efp (FHR33_008058, A0A7W5YBM3)
